A KEGG organism pathway
Organism: Streptomyces halobius (Prokaryotes > Bacteria > Actinomycetota > Streptomyces)
Derived from the reference map by orthology, which does not show that the pathway is active here.
Only part of this genome's gene assignments is listed here.

[Reactions]
1-Hydroxymethylnaphthalene => 1-Naphthaldehyde. 1-Hydroxymethylnaphthalene + NAD+ <=> 1-Naphthaldehyde + NADH + H+ (R06917, EC 1.1.1.1). Catalysed by S-(hydroxymethyl)glutathione dehydrogenase / alcohol dehydrogenase: K9S39_31490, K9S39_34505; alcohol dehydrogenase, propanol-preferring: K9S39_01880.
(2-Naphthyl)methanol => 2-Naphthaldehyde. (2-Naphthyl)methanol + NAD+ <=> 2-Naphthaldehyde + NADH + H+ (R06927, EC 1.1.1.1). Catalysed by S-(hydroxymethyl)glutathione dehydrogenase / alcohol dehydrogenase: K9S39_31490, K9S39_34505; alcohol dehydrogenase, propanol-preferring: K9S39_01880.

The pathway described above: Naphthalene degradation - Streptomyces halobius
KEGG pathway shau00626
Class: Metabolism > Xenobiotics biodegradation and metabolism
